Target: Il13ra1
Organism: Mus musculus (translated from human by orthology)
Evidence: text mining, prediction, high-throughput screens or automatic expansion of pathway diagrams; not curated as such by hand
Identifier: O09030
Protein name: Interleukin-13 receptor subunit alpha-1

Text-mined or predicted regulation:
1. Transcription factors without a cited paper, each regulates transcription of Il13ra1: Ctcf, E2f4, Fos, Foxa1, Hnf4a, Spi1, Tfap2c [PAZAR, DoRothEA confidence D]; Satb1 [ReMap, DoRothEA confidence D]; Stat1 [ARACNe-GTEx, PAZAR, DoRothEA confidence D]